MapMan bin: RNA processing > pre-RNA splicing > spliceosome-associated non-snRNP factor activities > SMU splicing factor complex > component SMU2
Species: Chenopodium quinoa
Database: MapMan bin assignment (MapMan store resource 546)
Identifier: 16.1.4.12.2
Parent bin: RNA processing > pre-RNA splicing > spliceosome-associated non-snRNP factor activities > SMU splicing factor complex

Genes assigned to this bin (2):
- aur62000486-ra
- aur62006828-ra
